Biosynthesis of various plant secondary metabolites - Haemophilus seminalis
KEGG pathway hsem00999
Organism: Haemophilus seminalis (Prokaryotes > Bacteria > other Gammaproteobacteria > Haemophilus)
Genes are placed on KEGG's reference pathway by orthology. The organism may not use every step.
Class: Metabolism > Biosynthesis of other secondary metabolites

Reactions
L-Methionine => S-Adenosyl-L-methionine. Orthophosphate + Diphosphate + S-Adenosyl-L-methionine <=> ATP + L-Methionine + H2O (R00177, EC 2.5.1.6). Catalysed by S-adenosylmethionine synthetase: metK (L3077_05250).
3-Dehydroshikimate => 3,5-Dehydroshikimate. 3-Dehydroshikimate + NADP+ <=> 3,5-Dehydroshikimate + NADPH + H+ (R12885, EC 1.1.1.25). Catalysed by shikimate dehydrogenase: aroE (L3077_01665), L3077_02400.
